UDP-alpha-D-glucuronate biosynthesis in Lysobacter antibioticus

Class: Nucleotide-sugar biosynthesis. Proteins placed by automatic annotation (unreviewed entries).

Sub-pathway: UDP-alpha-D-glucuronate from UDP-alpha-D-glucose
Step 1 of 1: UDP-glucose 6-dehydrogenase (EC 1.1.1.22). Genes: LA76x_2516 (A0A0S2FAW4)
  UDP-alpha-D-glucose + 2 NAD(+) + H2O = UDP-alpha-D-glucuronate + 2 NADH + 3 H(+) [RHEA:23596]
